melanocortin system pathway
Canis lupus familiaris, Rat Genome Database Pathway Ontology annotations

The melanocortin dependent system is involved in a diverse number of pathways such as pigmentation, steroidogenesis, sexual function, energy homeostasis. Its implication in energy homeostasis is of particular interest as alterations of this system have been associated with obesity.

Identifier: PW:0000365
Parent terms: is a peptide and protein hormone signaling pathway; part of energy homeostasis pathway
Child terms with annotated genes: altered melanocortin system pathway (5)
Evidence codes: ISO sequence orthology

Genes annotated directly (20):
- AGRP (agouti related neuropeptide): ISO PMID:10875247; ISO PMID:15189116
- ASIP (agouti signaling protein): ISO PMID:15189116
- ATRN (attractin): ISO PMID:20654690
- ATRNL1 (attractin like 1): ISO PMID:20654690
- CPE (carboxypeptidase E): ISO PMID:11874690
- GNAS (GNAS complex locus): ISO from SMPDB; ISO PMID:20852827
- MC1R (melanocortin 1 receptor): ISO PMID:20852827
- MC2R (melanocortin 2 receptor): ISO from SMPDB; ISO PMID:20852827
- MC3R (melanocortin 3 receptor): ISO PMID:20852827; ISO PMID:8415620
- MC4R (melanocortin 4 receptor): ISO PMID:11963824; ISO PMID:15189116
- MC5R (melanocortin 5 receptor): ISO PMID:20852827; ISO PMID:9512481
- MGRN1 (mahogunin ring finger 1): ISO PMID:20654690
- MRAP (melanocortin 2 receptor accessory protein): ISO PMID:20654690
- MRAP2 (melanocortin 2 receptor accessory protein 2): ISO PMID:20654690
- PAM (peptidylglycine alpha-amidating monooxygenase): ISO PMID:11874690
- PCSK1 (proprotein convertase subtilisin/kexin type 1): ISO PMID:11874690
- PCSK2 (proprotein convertase subtilisin/kexin type 2): ISO PMID:11874690
- POMC (proopiomelanocortin): ISO from SMPDB; ISO PMID:11874690
- SDC1 (syndecan 1): ISO PMID:15189116
- SDC3 (syndecan 3): ISO PMID:15189116

Genes annotated directly: ISO from SMPDB (4):
PRKACB, GNG12, GNB1, ADCY2
